Lysine degradation - Thiohalocapsa sp. PB-PSB1
KEGG pathway thip00310
Organism: Thiohalocapsa sp. PB-PSB1 (Prokaryotes > Bacteria > other Gammaproteobacteria > Thiohalocapsa)
Derived from the reference map by orthology, which does not show that the pathway is active here.
Class: Metabolism > Amino acid metabolism

[Reactions]
- 5-Oxopentanoate <=> Glutarate. 5-Oxopentanoate + NAD+ + H2O <=> Glutarate + NADH + H+ (R02401, EC 1.2.1.20). Catalysed by succinate-semialdehyde dehydrogenase / glutarate-semialdehyde dehydrogenase: N838_16070.
- Acetoacetyl-CoA => Acetyl-CoA. 2 Acetyl-CoA <=> CoA + Acetoacetyl-CoA (R00238, EC 2.3.1.9). Catalysed by acetyl-CoA C-acetyltransferase: bktB (N838_10280).
- [Dihydrolipoyllysine-residue succinyltransferase] S-glutaryldihydrolipoyllysine => Glutaryl-CoA. Glutaryl-CoA + Enzyme N6-(dihydrolipoyl)lysine <=> CoA + [Dihydrolipoyllysine-residue succinyltransferase] S-glutaryldihydrolipoyllysine (R02571, EC 2.3.1.61). Catalysed by 2-oxoglutarate dehydrogenase E2 component (dihydrolipoamide succinyltransferase): odhB (N838_31855).
- Enzyme N6-(dihydrolipoyl)lysine => Enzyme N6-(lipoyl)lysine. Enzyme N6-(dihydrolipoyl)lysine + NAD+ <=> Enzyme N6-(lipoyl)lysine + NADH + H+ (R07618, EC 1.8.1.4). Catalysed by dihydrolipoyl dehydrogenase: N838_20860, lpdA (N838_15015).
- (S)-5-Amino-3-oxohexanoic acid => Acetoacetate + L-3-Aminobutyryl-CoA. (S)-5-Amino-3-oxohexanoic acid + Acetyl-CoA <=> L-3-Aminobutyryl-CoA + Acetoacetate (R10564, EC 2.3.1.247). Catalysed by 3-keto-5-aminohexanoate cleavage enzyme: N838_20450, N838_28815, N838_29140.
